Organism: Populus tomentosa. Proteins placed by automatic annotation (unreviewed entries).

Other members. Genes: UAE1 (Potri.016G020000, A0A385JIQ0)

Pathway: galactose metabolism (carbohydrate metabolism) in Populus tomentosa.
